AMP biosynthesis via salvage pathway in Mariniphaga sediminis

Class: Purine metabolism. Proteins placed by automatic annotation (unreviewed entries).

Sub-pathway: AMP from ADP
Step 1 of 1: adenylate kinase (EC 2.7.4.3). Genes: adk (D1164_16375, A0A399CYA4)
  AMP + ATP = 2 ADP [RHEA:12973]

Sub-pathway: AMP from adenine
Step 1 of 1: adenine phosphoribosyltransferase (EC 2.4.2.7). Genes: apt (D1164_18335, A0A399CYZ8)
  AMP + diphosphate = 5-phospho-alpha-D-ribose 1-diphosphate + adenine [RHEA:16609]
